Organism: Acinetobacter beijerinckii CIP 110307. Proteins placed by automatic annotation (unreviewed entries).

Sub-pathway: phosphatidylethanolamine from CDP-diacylglycerol
Step 2 of 2: phosphatidylserine decarboxylase (EC 4.1.1.65). Genes: psd (F933_01713, N9FIV5)
  a 1,2-diacyl-sn-glycero-3-phospho-L-serine + H(+) = a 1,2-diacyl-sn-glycero-3-phosphoethanolamine + CO2 [RHEA:20828]

Pathway: phosphatidylethanolamine biosynthesis (phospholipid metabolism) in Acinetobacter beijerinckii CIP 110307.
